Purine nucleoside salvage in Capnocytophaga granulosa

Class: Purine metabolism. Proteins placed by automatic annotation (unreviewed entries).

Other members. Genes: SAMN05444420_105119 (A0A1H2XHJ7)
